Regulon: Cagra.7526s0003 targets
Species: Capsella grandiflora
Database: PlantRegMap
Method: promoter scan with the factor's binding motif, no further support

Genes with the motif in their promoter (218):
Cagra.0001s0005, Cagra.0004s0022, Cagra.0004s0023, Cagra.0007s0080, Cagra.0007s0086, Cagra.0026s0039, Cagra.0050s0038, Cagra.0062s0030, Cagra.0096s0062, Cagra.0114s0054, Cagra.0114s0070, Cagra.0139s0005, Cagra.0149s0010, Cagra.0173s0008, Cagra.0173s0014, Cagra.0173s0015, Cagra.0228s0016, Cagra.0228s0042, Cagra.0239s0074, Cagra.0248s0118, Cagra.0248s0119, Cagra.0265s0001, Cagra.0277s0033, Cagra.0301s0014, Cagra.0301s0032,
Cagra.0301s0092, Cagra.0334s0019, Cagra.0334s0021, Cagra.0558s0012, Cagra.0562s0040, Cagra.0562s0041, Cagra.0566s0022, Cagra.0568s0107, Cagra.0568s0207, Cagra.0570s0046, Cagra.0578s0010, Cagra.0596s0049, Cagra.0605s0088, Cagra.0608s0010, Cagra.0608s0011, Cagra.0622s0002, Cagra.0684s0002, Cagra.0684s0032, Cagra.0751s0022, Cagra.0751s0032, Cagra.0876s0013, Cagra.0897s0053, Cagra.0897s0054, Cagra.0917s0057, Cagra.0917s0058,
Cagra.0925s0052, Cagra.0932s0006, Cagra.0946s0023, Cagra.0993s0077, Cagra.0993s0090, Cagra.0993s0103, Cagra.1013s0004, Cagra.10175s0001, Cagra.10198s0002, Cagra.10413s0004, Cagra.1136s0002, Cagra.1136s0003, Cagra.11739s0001, Cagra.1189s0013, Cagra.1189s0030, Cagra.1194s0036, Cagra.1201s0003, Cagra.1216s0015, Cagra.1225s0015, Cagra.1225s0100, Cagra.1225s0109, Cagra.1225s0127, Cagra.1232s0017, Cagra.1264s0009, Cagra.1305s0025,
Cagra.1305s0026, Cagra.13073s0001, Cagra.13237s0005, Cagra.13396s0001, Cagra.1361s0054, Cagra.1383s0030, Cagra.1418s0005, Cagra.1472s0018, Cagra.15036s0037, Cagra.1535s0010, Cagra.1562s0034, Cagra.1618s0002, Cagra.1618s0003, Cagra.1629s0016, Cagra.1629s0054, Cagra.1632s0027, Cagra.1670s0019, Cagra.1670s0026, Cagra.1671s0076, Cagra.1671s0310, Cagra.1671s0312, Cagra.1671s0350, Cagra.1671s0404, Cagra.16749s0002, Cagra.16778s0004,
Cagra.16943s0001, Cagra.1695s0030, Cagra.17175s0001, Cagra.1721s0005, Cagra.1750s0004, Cagra.1772s0014, Cagra.1772s0015, Cagra.1822s0063, Cagra.18459s0003, Cagra.18459s0004, Cagra.1889s0005, Cagra.1891s0027, Cagra.18962s0001, Cagra.1954s0009, Cagra.1954s0015, Cagra.1968s0033, Cagra.1968s0034, Cagra.1968s0148, Cagra.1981s0003, Cagra.1981s0028, Cagra.20132s0001, Cagra.2026s0018, Cagra.2027s0004, Cagra.20869s0001, Cagra.2097s0022,
Cagra.2124s0001, Cagra.2179s0024, Cagra.2235s0023, Cagra.2238s0089, Cagra.2238s0090, Cagra.2310s0005, Cagra.23157s0002, Cagra.2327s0001, Cagra.2346s0022, Cagra.2350s0040, Cagra.2350s0066, Cagra.2350s0096, Cagra.23565s0004, Cagra.2374s0047, Cagra.2374s0049, Cagra.2374s0063, Cagra.2374s0065, Cagra.2374s0066, Cagra.2420s0009, Cagra.2438s0009, Cagra.2438s0035, Cagra.2481s0005, Cagra.2481s0011, Cagra.2564s0006, Cagra.2584s0012,
Cagra.2622s0003, Cagra.2636s0016, Cagra.2637s0004, Cagra.2637s0016, Cagra.27717s0001, Cagra.28029s0001, Cagra.2848s0005, Cagra.28671s0001, Cagra.2897s0013, Cagra.29077s0001, Cagra.2954s0002, Cagra.2954s0005, Cagra.2961s0012, Cagra.2961s0014, Cagra.2968s0010, Cagra.3132s0010, Cagra.3132s0011, Cagra.3217s0017, Cagra.3262s0003, Cagra.3264s0012, Cagra.3356s0025, Cagra.3514s0012, Cagra.3545s0009, Cagra.3598s0013, Cagra.3696s0004,
Cagra.3744s0004, Cagra.3744s0007, Cagra.3823s0019, Cagra.3823s0020, Cagra.3834s0016, Cagra.3954s0027, Cagra.3992s0001, Cagra.4058s0001, Cagra.4137s0026, Cagra.4222s0004, Cagra.4222s0008, Cagra.4247s0019, Cagra.4247s0020, Cagra.4306s0006, Cagra.4327s0004, Cagra.4554s0004, Cagra.4622s0012, Cagra.4686s0009, Cagra.4894s0020, Cagra.4908s0002, Cagra.4961s0011, Cagra.5017s0002, Cagra.5070s0010, Cagra.5070s0011, Cagra.5070s0017,
Cagra.5224s0005, Cagra.5249s0001, Cagra.5249s0020, Cagra.5641s0015, Cagra.5641s0016, Cagra.5742s0010, Cagra.6152s0001, Cagra.6152s0002, Cagra.6170s0016, Cagra.6211s0001, Cagra.6624s0011, Cagra.7035s0002, Cagra.8452s0005, Cagra.8929s0002, Cagra.9063s0003, Cagra.9490s0006, Cagra.9501s0008, Cagra.9553s0003
